Spermidine biosynthesis in Anaerotalea alkaliphila

Class: Amine and polyamine biosynthesis. Proteins placed by automatic annotation (unreviewed entries).

Sub-pathway: spermidine from putrescine
Step 1 of 1: spermidine synthase (EC 2.5.1.16). Genes: speE (GXN74_00920, A0A7X5HTC3)
  S-adenosyl 3-(methylsulfanyl)propylamine + putrescine = S-methyl-5'-thioadenosine + spermidine + H(+) [RHEA:12721]
